Pathway: Steroid degradation - Citrobacter farmeri
KEGG pathway cfar00984
Organism: Citrobacter farmeri (Prokaryotes > Bacteria > Enterobacteria > Citrobacter)
Derived from the reference map by orthology, which does not show that the pathway is active here.
Class: Metabolism > Xenobiotics biodegradation and metabolism

Reactions
* 3-[(3aS,4S,5R,7aS)-5-Hydroxy-7a-methyl-1-oxooctahydro-1H-inden-4-yl]-3-oxopropanoyl-CoA => Acetyl-CoA + (3aS,4S,5R,7aS)-5-Hydroxy-7a-methyl-1-oxooctahydro-1H-indene-4-carboxyl-CoA. 3-[(3aS,4S,5R,7aS)-5-Hydroxy-7a-methyl-1-oxooctahydro-1H-inden-4-yl]-3-oxopropanoyl-CoA + CoA <=> (3aS,4S,5R,7aS)-5-Hydroxy-7a-methyl-1-oxooctahydro-1H-indene-4-carboxyl-CoA + Acetyl-CoA (R13479, EC 2.3.1.16). Catalysed by acetyl-CoA acyltransferase: fadI (CI104_17835), fadA (CI104_24655).
* 9-Carboxy-6-methyl-3,7-dioxononanoyl-CoA => Acetyl-CoA + 7-Carboxy-4-methyl-5-oxoheptanoyl-CoA. 9-Carboxy-6-methyl-3,7-dioxononanoyl-CoA + CoA <=> 7-Carboxy-4-methyl-5-oxoheptanoyl-CoA + Acetyl-CoA (R13483, EC 2.3.1.16). Catalysed by acetyl-CoA acyltransferase: fadI, fadA.
* 3,24-Dioxocholest-4-en-26-oyl-CoA => Propanoyl-CoA + 3-Oxochol-4-en-24-oyl-CoA. 3,24-Dioxocholest-4-en-26-oyl-CoA + CoA <=> 3-Oxochol-4-en-24-oyl-CoA + Propanoyl-CoA (R13467, EC 2.3.1.16). Catalysed by acetyl-CoA acyltransferase: fadI, fadA.
* 3,22-Dioxochol-4-en-24-oyl-CoA => Acetyl-CoA + 3-Oxopregnene-20-carboxyl-CoA. 3,22-Dioxochol-4-en-24-oyl-CoA + CoA <=> 3-Oxopregnene-20-carboxyl-CoA + Acetyl-CoA (R13471, EC 2.3.1.16). Catalysed by acetyl-CoA acyltransferase: fadI, fadA.
